Lipoprotein biosynthesis (N-acyl transfer) in Litorivita pollutaquae

Class: Protein modification. Proteins placed by automatic annotation (unreviewed entries).

Member: apolipoprotein N-acyltransferase (EC 2.3.1.269). Genes: lnt (DI396_15205, A0A2V4MIN7)
  N-terminal S-1,2-diacyl-sn-glyceryl-L-cysteinyl-[lipoprotein] + a glycerophospholipid = N-acyl-S-1,2-diacyl-sn-glyceryl-L-cysteinyl-[lipoprotein] + a 2-acyl-sn-glycero-3-phospholipid + H(+) [RHEA:48228]
